Malonyl-CoA biosynthesis in Callithrix jacchus

Class: Lipid metabolism. Proteins placed by automatic annotation (unreviewed entries).

Sub-pathway: malonyl-CoA from acetyl-CoA
Step 1 of 1: acetyl-CoA carboxylase (EC 6.4.1.2). Genes: ACACA (F6WTV0), ACACB (F7H0V9)
  hydrogencarbonate + acetyl-CoA + ATP = malonyl-CoA + ADP + phosphate + H(+) [RHEA:11308]

Not placed at a step:
Other members. Genes: ACACA (A0A8I4A3Y0)
